Organism: Spirodela polyrhiza
Source: MapMan bin assignment (PLAZA 5.0)

Genes assigned to this bin (1):
- Spipo1G0032000

MapMan bin: Redox homeostasis > glutathione-based redox regulation > glutathione biosynthesis > gamma-glutamyl:cysteine ligase
Identifier: 10.3.1.1
Parent bin: Redox homeostasis > glutathione-based redox regulation > glutathione biosynthesis
